AMP biosynthesis via salvage pathway in Flavobacterium oncorhynchi

Class: Purine metabolism. Proteins placed by automatic annotation (unreviewed entries).

Sub-pathway: AMP from ADP
Step 1 of 1: adenylate kinase (EC 2.7.4.3). Genes: adk (B0A75_16360, A0A226HTS5)
  AMP + ATP = 2 ADP [RHEA:12973]

Sub-pathway: AMP from adenine
Step 1 of 1: adenine phosphoribosyltransferase (EC 2.4.2.7). Genes: apt (B0A75_17915, A0A226HPA3)
  AMP + diphosphate = 5-phospho-alpha-D-ribose 1-diphosphate + adenine [RHEA:16609]
